# Glycolysis / Gluconeogenesis - Methanosarcina siciliae C2J
KEGG pathway msj00010
Organism: Methanosarcina siciliae C2J (Prokaryotes > Archaea > Methanobacteriota > Methanosarcina)
The steps and any description are KEGG's general ones. This genome's genes are matched to them by orthology.
Class: Metabolism > Carbohydrate metabolism

Glycolysis is the process of converting glucose into pyruvate and generating small amounts of ATP (energy) and NADH (reducing power). It is a central pathway that produces important precursor metabolites: six-carbon compounds of glucose-6P and fructose-6P and three-carbon compounds of glycerone-P, glyceraldehyde-3P, glycerate-3P, phosphoenolpyruvate, and pyruvate. Acetyl-CoA, another important precursor metabolite, is produced by oxidative decarboxylation of pyruvate. When the enzyme genes of this pathway are examined in completely sequenced genomes, the reaction steps of three-carbon compounds from glycerone-P to pyruvate form a conserved core module, which is found in almost all organisms and which sometimes contains operon structures in bacterial genomes. Gluconeogenesis is a synthesis pathway of glucose from noncarbohydrate precursors. It is essentially a reversal of glycolysis with minor variations of alternative paths.

Glycolysis (Embden-Meyerhof pathway), glucose => pyruvate (module M00001, complete in this genome)
(1) alpha-D-Glucose => alpha-D-Glucose 6-phosphate. alpha-D-Glucose + ADP <=> alpha-D-Glucose 6-phosphate + AMP (R09085, EC 2.7.1.147). Catalysed by ADP-dependent phosphofructokinase/glucokinase: MSSAC_3156, MSSAC_3157.
(2) alpha-D-Glucose 6-phosphate <=> D-Fructose 6-phosphate (R13199, EC 5.3.1.9). Catalysed by glucose-6-phosphate isomerase, archaeal: MSSAC_0759.
(3) D-Fructose 6-phosphate => D-Fructose 1,6-bisphosphate. ADP + D-Fructose 6-phosphate <=> AMP + D-Fructose 1,6-bisphosphate (R05805, EC 2.7.1.146). Catalysed by ADP-dependent phosphofructokinase/glucokinase: MSSAC_3156, MSSAC_3157.
(4) D-Fructose 1,6-bisphosphate <=> Glycerone phosphate + D-Glyceraldehyde 3-phosphate (R01068, EC 4.1.2.13). Catalysed by fructose-bisphosphate aldolase / 6-deoxy-5-ketofructose 1-phosphate synthase: MSSAC_1781, MSSAC_3626; fructose-bisphosphate aldolase / 2-amino-3,7-dideoxy-D-threo-hept-6-ulosonate synthase: MSSAC_0062, MSSAC_0390.
(5) Glycerone phosphate <=> D-Glyceraldehyde 3-phosphate. D-Glyceraldehyde 3-phosphate <=> Glycerone phosphate (R01015, EC 5.3.1.1). Catalysed by triosephosphate isomerase (TIM): MSSAC_0047.
(6) D-Glyceraldehyde 3-phosphate <=> 3-Phospho-D-glyceroyl phosphate. D-Glyceraldehyde 3-phosphate + Orthophosphate + NAD+ <=> 3-Phospho-D-glyceroyl phosphate + NADH + H+ (R01061, EC 1.2.1.59). Catalysed by glyceraldehyde-3-phosphate dehydrogenase (NAD(P)+) (phosphorylating): MSSAC_2557, MSSAC_3452. Alternatively: D-Glyceraldehyde 3-phosphate + Orthophosphate + NADP+ <=> 3-Phospho-D-glyceroyl phosphate + NADPH + H+ (R01063, EC 1.2.1.59). Catalysed by glyceraldehyde-3-phosphate dehydrogenase (NAD(P)+) (phosphorylating): MSSAC_2557, MSSAC_3452.
(7) 3-Phospho-D-glyceroyl phosphate <=> 3-Phospho-D-glycerate. ATP + 3-Phospho-D-glycerate <=> ADP + 3-Phospho-D-glyceroyl phosphate (R01512, EC 2.7.2.3). Catalysed by phosphoglycerate kinase: MSSAC_1783, MSSAC_3178.
(8) 3-Phospho-D-glycerate <=> 2-Phospho-D-glycerate. 2-Phospho-D-glycerate <=> 3-Phospho-D-glycerate (R01518, EC 5.4.2.11, 5.4.2.12). Catalysed by 2,3-bisphosphoglycerate-dependent phosphoglycerate mutase: MSSAC_2487; 2,3-bisphosphoglycerate-independent phosphoglycerate mutase: MSSAC_1788, MSSAC_3741; 2,3-bisphosphoglycerate-independent phosphoglycerate mutase: MSSAC_0110.
(9) 2-Phospho-D-glycerate <=> Phosphoenolpyruvate. 2-Phospho-D-glycerate <=> Phosphoenolpyruvate + H2O (R00658, EC 4.2.1.11). Catalysed by enolase 1/2/3: MSSAC_1354.
(10) Phosphoenolpyruvate => Pyruvate. ATP + Pyruvate <=> ADP + Phosphoenolpyruvate (R00200, EC 2.7.1.40). Catalysed by pyruvate kinase: MSSAC_3627.

Further reactions
- D-Fructose 1,6-bisphosphate => D-Fructose 6-phosphate. D-Fructose 1,6-bisphosphate + H2O <=> D-Fructose 6-phosphate + Orthophosphate (R00762, EC 3.1.3.11). Catalysed by fructose-1,6-bisphosphatase II: MSSAC_1242.
- Pyruvate <=> Acetyl-CoA. 2 Reduced ferredoxin + Acetyl-CoA + CO2 + 2 H+ <=> 2 Oxidized ferredoxin + Pyruvate + CoA (R01196, EC 1.2.7.1, 1.2.7.11). Catalysed by pyruvate ferredoxin oxidoreductase alpha subunit: MSSAC_4352; pyruvate ferredoxin oxidoreductase beta subunit: MSSAC_2482, MSSAC_4351; pyruvate ferredoxin oxidoreductase delta subunit: MSSAC_4353; pyruvate ferredoxin oxidoreductase gamma subunit: MSSAC_4354; 2-oxoglutarate/2-oxoacid ferredoxin oxidoreductase subunit alpha: MSSAC_1786, MSSAC_2966; 2-oxoglutarate/2-oxoacid ferredoxin oxidoreductase subunit beta: MSSAC_1785, MSSAC_2965.
- beta-D-Glucose <=> beta-D-Glucose 6-phosphate. beta-D-Glucose + ADP <=> beta-D-Glucose 6-phosphate + AMP (R09086, EC 2.7.1.147). Catalysed by ADP-dependent phosphofructokinase/glucokinase: MSSAC_3156, MSSAC_3157.
- alpha-D-Glucose 6-phosphate <=> beta-D-Glucose 6-phosphate (R02739, EC 5.3.1.9). Catalysed by glucose-6-phosphate isomerase, archaeal: MSSAC_0759.
- alpha-D-Glucose 6-phosphate <=> beta-D-Fructose 6-phosphate (R02740, EC 5.3.1.9). Catalysed by glucose-6-phosphate isomerase, archaeal: MSSAC_0759.
- Pyruvate <=> Phosphoenolpyruvate. ATP + Pyruvate + H2O <=> AMP + Phosphoenolpyruvate + Orthophosphate (R00199, EC 2.7.9.2). Catalysed by pyruvate, water dikinase: MSSAC_1782, MSSAC_2352.
- Pyruvate <=> Phosphoenolpyruvate. ATP + Pyruvate + Orthophosphate <=> AMP + Phosphoenolpyruvate + Diphosphate (R00206, EC 2.7.9.1). Catalysed by pyruvate, orthophosphate dikinase: MSSAC_0536.
- Acetyl-CoA => Acetate. ATP + Acetate + CoA <=> ADP + Acetyl-CoA + Orthophosphate (R00229, EC 6.2.1.13). Catalysed by acetate---CoA ligase (ADP-forming) subunit alpha: MSSAC_1119; acetate---CoA ligase (ADP-forming) subunit beta: MSSAC_3192.
- Acetate => Acetyl-CoA. ATP + Acetate + CoA <=> AMP + Diphosphate + Acetyl-CoA (R00235, EC 6.2.1.1). Catalysed by acetyl-CoA synthetase: MSSAC_2724.
- D-Glucose 1-phosphate <=> alpha-D-Glucose 6-phosphate (R00959, EC 5.4.2.2). Catalysed by phosphomannomutase / phosphoglucomutase: MSSAC_0227, MSSAC_1780.

Compounds on the reference map, across all species
Pyruvate; Acetyl-CoA; D-Glucose; Acetate; Oxaloacetate; Thiamin diphosphate; Phosphoenolpyruvate; Acetaldehyde; D-Fructose 6-phosphate; D-Glucose 1-phosphate; Glycerone phosphate; D-Glyceraldehyde 3-phosphate; (S)-Lactate; 3-Phospho-D-glycerate; beta-D-Glucose; 3-Phospho-D-glyceroyl phosphate; alpha-D-Glucose; D-Fructose 1,6-bisphosphate; Ethanol; 2-Phospho-D-glycerate; alpha-D-Glucose 6-phosphate; 2,3-Bisphospho-D-glycerate; beta-D-Glucose 6-phosphate; Salicin; 2-(alpha-Hydroxyethyl)thiamine diphosphate; Arbutin; Arbutin 6-phosphate; Salicin 6-phosphate; Enzyme N6-(lipoyl)lysine; Enzyme N6-(dihydrolipoyl)lysine; [Dihydrolipoyllysine-residue acetyltransferase] S-acetyldihydrolipoyllysine

Modules complete in this genome
- Glycolysis, core module involving three-carbon compounds (M00002)
- Glycolysis (Embden-Meyerhof pathway), glucose => pyruvate (M00001)
- Pyruvate oxidation, pyruvate => acetyl-CoA (M00307)

Related pathways
- Citrate cycle (TCA cycle); Pentose phosphate pathway; Starch and sucrose metabolism; Pyruvate metabolism; Propanoate metabolism; Carbon fixation by Calvin cycle
